# Cadherin signaling - Malus sylvestris (European crab apple)
KEGG pathway msyl04519
Organism: Malus sylvestris (European crab apple) (Eukaryotes > Plants > Eudicots > Rose family)
Derived from the reference map by orthology, which does not show that the pathway is active here.

Interactions and regulation (reference wiring, genes placed by orthology)
- The complex of BRK1 + 126621737 [NCKAP1] + PIR121 activates ARPC4 group (ARPC4, ARPC2B, 126591555 [ARPC5], LOC126583229, LOC126610279).
- LOC126596685/LOC126601429 activates LOC126591037/LOC126616182 by phosphorylation.
- The complex of BRK1 + 126621737 [NCKAP1] + PIR121 activates ARPC4 group.

Genes
- LOC126602426 (126602426): shaggy-related protein kinase kappa-like [K03083; EC 2.7.11.26]
- LOC126632381 (126632381): shaggy-related protein kinase kappa [K03083; EC 2.7.11.26]
- LOC126596685 (126596685): mitogen-activated protein kinase kinase 6 [K04368; EC 2.7.12.2]
- LOC126601429 (126601429): mitogen-activated protein kinase kinase 6-like [K04368; EC 2.7.12.2]
- LOC126591037 (126591037): mitogen-activated protein kinase homolog NTF6 [K04371; EC 2.7.11.24]
- LOC126616182 (126616182): mitogen-activated protein kinase homolog NTF6-like [K04371; EC 2.7.11.24]
- 126587108: rac-like GTP-binding protein ARAC3 [K04392]
- 126599300: rac-like GTP-binding protein ARAC8 [K04392]
- 126602385: rac-like GTP-binding protein ARAC5 [K04392]
- 126624761: rac-like GTP-binding protein 5 [K04392]
- 126626230: rac-like GTP-binding protein 3 [K04392]
- 126629125: rac-like GTP-binding protein RAC2 isoform X1 [K04392]
- 126631658: rac-like GTP-binding protein ARAC5 [K04392]
- LOC126583024 (126583024): histone acetyltransferase HAC12-like isoform X1 [K04498; EC 2.3.1.48]
- HAC1 (126583878): histone acetyltransferase of the CBP family 1 isoform X1 [K04498; EC 2.3.1.48]
- LOC126611647 (126611647): histone acetyltransferase HAC1-like isoform X1 [K04498; EC 2.3.1.48]
- LOC126612588 (126612588): histone acetyltransferase HAC12-like [K04498; EC 2.3.1.48]
- PS1 (126626600): presenilin-like protein At1g08700 [K04505; EC 3.4.23.-]
- PIR121 (126593030): protein PIR [K05749]
- 126621737: protein NAP1-like isoform X1 [K05750]
- BRK1 (126615699): chromosome 3 open reading frame 10 [K05752]
- 126591555: actin related protein 2/3 complex, subunit 5 [K05754]
- ARPC4 (126618649): actin related protein 2/3 complex, subunit 4 [K05755]
- LOC126583229 (126583229): actin related protein 2/3 complex, subunit 1A/1B [K05757]
- LOC126610279 (126610279): actin related protein 2/3 complex, subunit 1A/1B [K05757]
- ARPC2B (126606868): LOW QUALITY PROTEIN: actin-related protein 2/3 complex subunit 2B [K05758]
- 126582738: probable gamma-secretase subunit PEN-2 [K06170]
- LOC126611272 (126611272): nicastrin [K06171]
- LOC126619265 (126619265): gamma-secretase subunit APH-1 [K06172]
- 126591874: serine/threonine-protein phosphatase PP1-like [K06269; EC 3.1.3.16]
- 126593158: serine/threonine-protein phosphatase PP1 isoform X1 [K06269; EC 3.1.3.16]
- 126593715: serine/threonine-protein phosphatase PP1 isozyme 3-like isoform X1 [K06269; EC 3.1.3.16]
- 126600401: serine/threonine-protein phosphatase PP1 [K06269; EC 3.1.3.16]
- 126600402: serine/threonine-protein phosphatase PP1-like [K06269; EC 3.1.3.16]
- 126608749: serine/threonine-protein phosphatase PP1 isozyme 2-like [K06269; EC 3.1.3.16]
- TOPP9 (126618968): serine/threonine-protein phosphatase PP1 isoform X1 [K06269; EC 3.1.3.16]
- 126619228: serine/threonine-protein phosphatase PP1-like [K06269; EC 3.1.3.16]
- 126619579: serine/threonine-protein phosphatase PP1 isozyme 3-like [K06269; EC 3.1.3.16]
- 126629426: serine/threonine-protein phosphatase PP1 isozyme 4 [K06269; EC 3.1.3.16]
- 126631202: serine/threonine-protein phosphatase PP1 isozyme 4-like [K06269; EC 3.1.3.16]
